# Pyrimidine metabolism - Chryseobacterium balustinum
KEGG pathway cbp00240
Organism: Chryseobacterium balustinum (Prokaryotes > Bacteria > Bacteroidota > Chryseobacterium)
Genes are placed on KEGG's reference pathway by orthology. The organism may not use every step.
Only part of this genome's gene assignments is listed here.
Class: Metabolism > Nucleotide metabolism

Pyrimidine ribonucleotide biosynthesis, UMP => UDP/UTP,CDP/CTP (module M00052, complete in this genome)
Step 1: UMP <=> UDP. ATP + UMP <=> ADP + UDP (R00158, EC 2.7.4.22). Catalysed by uridylate kinase: EB354_08045.
Step 2: UDP <=> UTP. ATP + UDP <=> ADP + UTP (R00156, EC 2.7.4.6). Catalysed by nucleoside-diphosphate kinase: EB354_07285.
Step 3: UTP => CTP. ATP + UTP + Ammonia <=> ADP + Orthophosphate + CTP (R00571, EC 6.3.4.2). Catalysed by CTP synthase: EB354_16365. Alternatively: ATP + UTP + L-Glutamine + H2O <=> ADP + Orthophosphate + CTP + L-Glutamate (R00573, EC 6.3.4.2). Catalysed by CTP synthase: EB354_16365.
Step 4: CTP <=> CDP. ATP + CDP <=> ADP + CTP (R00570, EC 2.7.4.6). Catalysed by nucleoside-diphosphate kinase: EB354_07285.

Deoxyribonucleotide biosynthesis, ADP/GDP/CDP/UDP => dATP/dGTP/dCTP/dUTP (module M00053, complete in this genome)
Step 1: ADP => dADP. dADP + Thioredoxin disulfide + H2O <=> Thioredoxin + ADP (R02017, EC 1.17.4.1). Catalysed by ribonucleoside-diphosphate reductase alpha chain: EB354_02515; ribonucleoside-diphosphate reductase beta chain: EB354_02525.
Step 2: dADP => dATP. ATP + dADP <=> ADP + dATP (R01137, EC 2.7.4.6). Catalysed by nucleoside-diphosphate kinase: EB354_07285.
Step 3: New starting compound: GDP => dGDP. dGDP + Thioredoxin disulfide + H2O <=> GDP + Thioredoxin (R02019, EC 1.17.4.1). Catalysed by ribonucleoside-diphosphate reductase alpha chain: EB354_02515; ribonucleoside-diphosphate reductase beta chain: EB354_02525.
Step 4: dGDP => dGTP. ATP + dGDP <=> ADP + dGTP (R01857, EC 2.7.4.6). Catalysed by nucleoside-diphosphate kinase: EB354_07285.
Step 5: New starting compound: CDP => dCDP. dCDP + Thioredoxin disulfide + H2O <=> Thioredoxin + CDP (R02024, EC 1.17.4.1). Catalysed by ribonucleoside-diphosphate reductase alpha chain: EB354_02515; ribonucleoside-diphosphate reductase beta chain: EB354_02525.
Step 6: dCDP <=> dCTP. ATP + dCDP <=> ADP + dCTP (R02326, EC 2.7.4.6). Catalysed by nucleoside-diphosphate kinase: EB354_07285.
Step 7: New starting compound: UDP => dUDP. dUDP + Thioredoxin disulfide + H2O <=> Thioredoxin + UDP (R02018, EC 1.17.4.1). Catalysed by ribonucleoside-diphosphate reductase alpha chain: EB354_02515; ribonucleoside-diphosphate reductase beta chain: EB354_02525.
Step 8: dUDP <=> dUTP. ATP + dUDP <=> ADP + dUTP (R02331, EC 2.7.4.6). Catalysed by nucleoside-diphosphate kinase: EB354_07285.

Pyrimidine deoxyribonucleotide biosynthesis, UDP => dTTP (module M00938, partly present)
Step 1: UDP => dUDP. Reaction R02018 (EB354_02515, EB354_02525), as in step 7 of module M00053.
Step 2: dUDP <=> dUTP. Reaction R02331 (EB354_07285), as in step 8 of module M00053.
Step 3: dUTP => dUMP. Reaction R02100.
Step 4: dUMP => dTMP. dUMP + 5,10-Methylenetetrahydrofolate <=> Dihydrofolate + dTMP (R02101, EC 2.1.1.45). Catalysed by thymidylate synthase: EB354_15235.
Step 5: dTMP => dTDP. Reaction R02094.
Step 6: dTDP <=> dTTP. ATP + dTDP <=> ADP + dTTP (R02093, EC 2.7.4.6). Catalysed by nucleoside-diphosphate kinase: EB354_07285.

Further reactions
L-Glutamine => Carbamoyl phosphate. 2 ATP + L-Glutamine + HCO3- + H2O <=> 2 ADP + Orthophosphate + L-Glutamate + Carbamoyl phosphate (R00575, EC 6.3.5.5). Catalysed by carbamoyl-phosphate synthase large subunit: EB354_09665; carbamoyl-phosphate synthase small subunit: EB354_09670.
Carbamoyl phosphate => N-Carbamoyl-L-aspartate. Carbamoyl phosphate + L-Aspartate <=> Orthophosphate + N-Carbamoyl-L-aspartate (R01397, EC 2.1.3.2). Catalysed by aspartate carbamoyltransferase catalytic subunit: EB354_09675.
N-Carbamoyl-L-aspartate <=> (S)-Dihydroorotate. (S)-Dihydroorotate + H2O <=> N-Carbamoyl-L-aspartate (R01993, EC 3.5.2.3). Catalysed by dihydroorotase: EB354_17535.
(S)-Dihydroorotate <=> Orotate. (S)-Dihydroorotate + Quinone <=> Orotate + Hydroquinone (R01868, EC 1.3.5.2). Catalysed by dihydroorotate dehydrogenase: EB354_18895.
Orotate + 5-Phospho-alpha-D-ribose 1-diphosphate <=> Orotidine 5'-phosphate. Orotidine 5'-phosphate + Diphosphate <=> Orotate + 5-Phospho-alpha-D-ribose 1-diphosphate (R01870, EC 2.4.2.10). Catalysed by uridine monophosphate synthetase: EB354_00830.
Orotidine 5'-phosphate => UMP. Orotidine 5'-phosphate <=> UMP + CO2 (R00965, EC 4.1.1.23). Catalysed by uridine monophosphate synthetase: EB354_00830.
Uracil => UMP. UMP + Diphosphate <=> Uracil + 5-Phospho-alpha-D-ribose 1-diphosphate (R00966, EC 2.4.2.9). Catalysed by uracil phosphoribosyltransferase: EB354_01195.
UMP => Uridine. UMP + H2O <=> Uridine + Orthophosphate (R00963, EC 3.1.3.5). Catalysed by 5'-nucleotidase: EB354_15870; 5'/3'-nucleotidase: surE (EB354_19985).
Uridine => UMP. ATP + Uridine <=> ADP + UMP (R00964, EC 2.7.1.48). Catalysed by uridine kinase: EB354_03445, EB354_06695.
Uridine => UMP. UTP + Uridine <=> UDP + UMP (R00967). Catalysed by uridine kinase: EB354_03445, EB354_06695.
Uridine => UMP. GTP + Uridine <=> GDP + UMP (R00968, EC 2.7.1.48). Catalysed by uridine kinase: EB354_03445, EB354_06695.
Uridine => UMP. ITP + Uridine <=> IDP + UMP (R00970). Catalysed by uridine kinase: EB354_03445, EB354_06695.
Uridine <=> Uracil. Uridine + Orthophosphate <=> Uracil + alpha-D-Ribose 1-phosphate (R01876, EC 2.4.2.3). Catalysed by uridine phosphorylase: EB354_08365.
Uridine => UMP. dGTP + Uridine <=> dGDP + UMP (R01880). Catalysed by uridine kinase: EB354_03445, EB354_06695.
Uridine => UMP. dTTP + Uridine <=> dTDP + UMP (R02097). Catalysed by uridine kinase: EB354_03445, EB354_06695.
Uridine => UMP. dCTP + Uridine <=> dCDP + UMP (R02327). Catalysed by uridine kinase: EB354_03445, EB354_06695.
Uridine => UMP. dUTP + Uridine <=> dUDP + UMP (R02332). Catalysed by uridine kinase: EB354_03445, EB354_06695.
dUMP => Deoxyuridine. dUMP + H2O <=> Deoxyuridine + Orthophosphate (R02102, EC 3.1.3.5). Catalysed by 5'-nucleotidase: EB354_15870; 5'/3'-nucleotidase: surE.
Deoxyuridine => dUMP. ATP + Deoxyuridine <=> ADP + dUMP (R02099, EC 2.7.1.21). Catalysed by thymidine kinase: EB354_20040.
Deoxyuridine <=> Uracil. Deoxyuridine + Orthophosphate <=> Uracil + 2-Deoxy-D-ribose 1-phosphate (R02484, EC 2.4.2.3). Catalysed by uridine phosphorylase: EB354_08365.
dTMP => Thymidine. dTMP + H2O <=> Thymidine + Orthophosphate (R01569, EC 3.1.3.5). Catalysed by 5'-nucleotidase: EB354_15870; 5'/3'-nucleotidase: surE.
Thymidine => dTMP. ATP + Thymidine <=> ADP + dTMP (R01567, EC 2.7.1.21). Catalysed by thymidine kinase: EB354_20040.
dTTP => dTMP. dTTP + H2O <=> dTMP + Diphosphate (R11323, EC 3.6.1.-). Catalysed by nucleoside triphosphate pyrophosphatase: maf (EB354_20135).
UTP => UMP. UTP + H2O <=> UMP + Diphosphate (R00662, EC 3.6.1.-). Catalysed by nucleoside triphosphate pyrophosphatase: maf.
UTP => dUTP. UTP + Formate <=> dUTP + CO2 + H2O (R11635, EC 1.1.98.6). Catalysed by ribonucleoside-triphosphate reductase (formate): nrdD (EB354_10465).
CTP => CMP. CTP + H2O <=> CMP + Diphosphate (R00515, EC 3.6.1.-). Catalysed by nucleoside triphosphate pyrophosphatase: maf.
Cytidine => CMP. ATP + Cytidine <=> ADP + CMP (R00513, EC 2.7.1.48). Catalysed by uridine kinase: EB354_03445, EB354_06695.
CMP => Cytidine. CMP + H2O <=> Cytidine + Orthophosphate (R00511, EC 3.1.3.5). Catalysed by 5'-nucleotidase: EB354_15870; 5'/3'-nucleotidase: surE.
Cytidine => CMP. UTP + Cytidine <=> UDP + CMP (R00516). Catalysed by uridine kinase: EB354_03445, EB354_06695.
CMP <=> CDP. ATP + CMP <=> ADP + CDP (R00512, EC 2.7.4.25). Catalysed by CMP/dCMP kinase: EB354_08055.
dCMP => dUMP. dCMP + H2O <=> dUMP + Ammonia (R01663, EC 3.5.4.12). Catalysed by dCMP deaminase: EB354_21270.
dCMP => Deoxycytidine. dCMP + H2O <=> Deoxycytidine + Orthophosphate (R01664, EC 3.1.3.5). Catalysed by 5'-nucleotidase: EB354_15870; 5'/3'-nucleotidase: surE.
Deoxycytidine => dCMP. ATP + Deoxycytidine <=> ADP + dCMP (R01666, EC 2.7.1.74). Catalysed by deoxyadenosine/deoxycytidine kinase: EB354_05570.
dCMP <=> dCDP. ATP + dCMP <=> ADP + dCDP (R01665, EC 2.7.4.25). Catalysed by CMP/dCMP kinase: EB354_08055.
2'-Deoxy-5-hydroxymethylcytidine-5'-diphosphate => 2'-Deoxy-5-hydroxymethylcytidine-5'-triphosphate. 2'-Deoxy-5-hydroxymethylcytidine-5'-diphosphate + ATP <=> 2'-Deoxy-5-hydroxymethylcytidine-5'-triphosphate + ADP (R00139, EC 2.7.4.6). Catalysed by nucleoside-diphosphate kinase: EB354_07285.
Deoxycytidine => Deoxyuridine. Deoxycytidine + H2O <=> Deoxyuridine + Ammonia (R02485, EC 3.5.4.5). Catalysed by cytidine deaminase: cdd (EB354_04310).
Cytidine => CMP. GTP + Cytidine <=> GDP + CMP (R00517, EC 2.7.1.48). Catalysed by uridine kinase: EB354_03445, EB354_06695.
Cytidine => CMP. dATP + Cytidine <=> dADP + CMP (R01548). Catalysed by uridine kinase: EB354_03445, EB354_06695.
Cytidine => Uridine. Cytidine + H2O <=> Uridine + Ammonia (R01878, EC 3.5.4.5). Catalysed by cytidine deaminase: cdd.
Cytidine => CMP. dGTP + Cytidine <=> dGDP + CMP (R02091). Catalysed by uridine kinase: EB354_03445, EB354_06695.
Cytidine => CMP. dCTP + Cytidine <=> dCDP + CMP (R02371). Catalysed by uridine kinase: EB354_03445, EB354_06695.
Cytidine => CMP. dUTP + Cytidine <=> dUDP + CMP (R02372). Catalysed by uridine kinase: EB354_03445, EB354_06695.
CTP => dCTP. CTP + Formate <=> dCTP + CO2 + H2O (R11636, EC 1.1.98.6). Catalysed by ribonucleoside-triphosphate reductase (formate): nrdD.
3'-UMP => Uridine. 3'-UMP + H2O <=> Uridine + Orthophosphate (R01877, EC 3.1.3.6). Catalysed by 5'/3'-nucleotidase: surE.
3'-CMP => Cytidine. 3'-CMP + H2O <=> Cytidine + Orthophosphate (R02370, EC 3.1.3.6). Catalysed by 5'/3'-nucleotidase: surE.

Modules complete in this genome
Pyrimidine ribonucleotide biosynthesis, UMP => UDP/UTP,CDP/CTP (M00052)
Deoxyribonucleotide biosynthesis, ADP/GDP/CDP/UDP => dATP/dGTP/dCTP/dUTP (M00053)
